One subsystem of Path2Models BMID000000141255, a genome-scale metabolic model of Xenopus tropicalis: 16 reactions and 37 genes.
The model assigns no subsystems; reactions are grouped by the KEGG pathway of their KEGG reaction, so a group may be only a fragment of its pathway. Arrows are two-way because the pipeline did not curate directions.

1. 1-Acyl-glycerone-3-phosphate:long-chain-alcohol O-3-phospho-2-oxopropanyltransferase, EC 2.5.1.26
   1-acylglycerone 3-phosphate + fatty alcohol <=> Long-chain acid anion + O-alkylglycerone phosphate  (intracellular)
   Genes: agps

2. 1-Alkyl-2-acyl-sn-glycero-3-phosphate phosphohydrolase, EC 3.1.3.4
   H2O + 2-Acyl-1-alkyl-sn-glycero-3-phosphate <=> 2 H(+) + phosphate + 1-alkyl-2-acyl-sn-glycerol  (intracellular)
   Genes: XB5961369 or plpp2 or plpp1 or plpp3 or lpin1 or lpin2

3. CDPethanolamine:1-alkyl-2-acylglycerol ethanolaminephosphotransferase, EC 2.7.8.1
   CDP-ethanolamine(1-) + 1-alkyl-2-acyl-sn-glycerol <=> CMP + 1-alkyl-2-acyl-sn-glycero-3-phosphoethanolamine  (intracellular)
   Genes: selenoi2 or selenoi or cept1

4. R07389, EC 2.7.8.2
   2-acyl-1-alkyl-sn-glycero-3-phosphocholine + CMP <=> CDP-choline(1-) + 1-alkyl-2-acyl-sn-glycerol  (intracellular)
   Genes: chpt1 or cept1

5. CDP-choline:1-alkyl-2-acetylglycerol cholinephosphotransferase, EC 2.7.8.2
   H(+) + 1-alkyl-2-acetyl-sn-glycero-3-phosphocholine + CMP <=> 1-alkyl-2-acetyl-sn-glycerol + CDP-choline(1-)  (intracellular)
   Genes: chpt1 or cept1

6. 1-Alkyl-2-acetyl-sn-glycero-3-phosphocholine acetohydrolase, EC 3.1.1.47
   H(+) + 1-alkyl-sn-glycero-3-phosphocholine + acetate <=> 1-alkyl-2-acetyl-sn-glycero-3-phosphocholine + H2O  (intracellular)
   Genes: pafah2 or pafah1b2 or pla2g7 or pafah1b1 or pafah1b3 or pla2g7 or lpcat2 or lpcat1 or lpcat4

7. Acetyl-CoA:1-alkyl-sn-glycero-3-phosphocholine 2-O-acetyltransferase, EC 2.3.1.67
   1-alkyl-sn-glycero-3-phosphocholine + acetyl-CoA(4-) <=> CoA + 1-alkyl-2-acetyl-sn-glycero-3-phosphocholine  (intracellular)
   Genes: lpcat2 or lpcat1 or lpcat4 or pafah2 or pafah1b2 or pla2g7 or pafah1b1 or pafah1b3 or pla2g7

8. Plasmanylcholine 2-acylhydrolase, EC 3.1.1.4
   1-alkyl-sn-glycero-3-phosphocholine + fatty acid anion <=> 2-acyl-1-alkyl-sn-glycero-3-phosphocholine + H2O  (intracellular)
   Genes: proca1 or pla2g10 or pla2g1b or pla2g4a or jmjd7-pla2g4b or XB991570 or 100492785 or plb1 or pla2g2e or pla2g4f or pla2g12b or pla2g12a or pla2g6 or lpcat2 or lpcat1

9. Acyl-CoA:1-alkyl-sn-glycero-3-phosphocholine O-acyltransferase, EC 2.3.1.23, 2.3.1.63
   1-alkyl-sn-glycero-3-phosphocholine + acyl-CoA <=> CoA + 2-acyl-1-alkyl-sn-glycero-3-phosphocholine  (intracellular)
   Genes: lpcat2 or lpcat1 or proca1 or pla2g10 or pla2g1b or pla2g4a or jmjd7-pla2g4b or XB991570 or 100492785 or plb1 or pla2g2e or pla2g4f or pla2g12b or pla2g12a or pla2g6

10. Plasmenylethanolamine 2-acylhydrolase, EC 3.1.1.4
   1-(alk-1-enyl)-sn-glycero-3-phosphoethanolamine + fatty acid anion <=> 1-(alk-1-enyl)-2-acyl-sn-glycero-3-phosphoethanolamine + H2O  (intracellular)
   Genes: proca1 or pla2g10 or pla2g1b or pla2g4a or jmjd7-pla2g4b or XB991570 or 100492785 or plb1 or pla2g2e or pla2g4f or pla2g12b or pla2g12a or pla2g6 or lpcat4

11. Acyl-CoA:1-alkenylglycerophosphoethanolamine O-acyltransferase, EC 2.3.1.121
   CoA + 1-(alk-1-enyl)-2-acyl-sn-glycero-3-phosphoethanolamine <=> acyl-CoA + 1-(alk-1-enyl)-sn-glycero-3-phosphoethanolamine  (intracellular)
   Genes: lpcat4 or proca1 or pla2g10 or pla2g1b or pla2g4a or jmjd7-pla2g4b or XB991570 or 100492785 or plb1 or pla2g2e or pla2g4f or pla2g12b or pla2g12a or pla2g6

12. 1-(1-Alkenyl)-sn-glycero-3-phosphoethanolamine ethanolaminehydrolase, EC 3.1.4.39
   H(+) + H2O + 1-(alk-1-enyl)-sn-glycero-3-phosphoethanolamine <=> ethanolamine + 1-(1-Alkenyl)-sn-glycero-3-phosphate  (intracellular)
   Genes: enpp2

13. R07385, EC 3.1.4.4
   H(+) + 1-(alk-1-enyl)-2-acyl-sn-glycero-3-phosphoethanolamine + H2O <=> ethanolamine + 2-Acyl-1-(1-alkenyl)-sn-glycero-3-phosphate  (intracellular)
   Genes: pld2 or pld1 or pld3

14. Lysoplasmalogen ethanolamine phosphohydrolase, EC 3.1.4.-
   H2O + 1-(alk-1-enyl)-sn-glycero-3-phosphoethanolamine <=> H(+) + phosphoethanolamine + 1-(1-Alkenyl)-sn-glycerol  (intracellular)
   Genes: enpp6

15. Plasmenylethanolamine ethanolamine phosphohydrolase, EC 3.1.4.3
   H(+) + phosphoethanolamine + 1-O-(alk-1-enyl)-2-O-acylglycerol <=> 1-(alk-1-enyl)-2-acyl-sn-glycero-3-phosphoethanolamine + H2O  (intracellular)
   Genes: selenoi2 or selenoi or cept1

16. R07384, EC 2.7.8.1
   H(+) + 1-(alk-1-enyl)-2-acyl-sn-glycero-3-phosphoethanolamine + CMP <=> 1-O-(alk-1-enyl)-2-O-acylglycerol + CDP-ethanolamine(1-)  (intracellular)
   Genes: selenoi2 or selenoi or cept1

Genes: agps, XB5961369, plpp2, plpp1, plpp3, lpin1, lpin2, chpt1, cept1, selenoi2, selenoi, pafah2, pafah1b2, pla2g7, pafah1b1, pafah1b3, lpcat2, lpcat1, lpcat4, proca1, pla2g10, pla2g1b, pla2g4a, jmjd7-pla2g4b, XB991570, 100492785, plb1, pla2g2e, pla2g4f, pla2g12b, pla2g12a, pla2g6, pld2, pld1, pld3, enpp2, enpp6

Subsystem: Ether lipid metabolism